A KEGG organism pathway
Organism: Nonomuraea phyllanthi (Prokaryotes > Bacteria > Actinomycetota > Nonomuraea)
Genes are placed on KEGG's reference pathway by orthology. The organism may not use every step.

Reactions:
  2-Oxo-2,3-dihydrofuran-5-acetate => 3-Oxoadipate. 2-Oxo-2,3-dihydrofuran-5-acetate + H2O <=> 3-Oxoadipate (R02991, EC 3.1.1.24). Catalysed by 3-oxoadipate enol-lactonase: GBF35_22260, GBF35_26960; 3-oxoadipate enol-lactonase / 4-carboxymuconolactone decarboxylase: pcaC (GBF35_35110).
  Cyclohexane-1-carboxylate => trans-4-Hydroxycyclohexanecarboxylate. Cyclohexane-1-carboxylate + 2 Reduced ferredoxin + Oxygen + 2 H+ <=> trans-4-Hydroxycyclohexanecarboxylate + 2 Oxidized ferredoxin + H2O (R13327, EC 1.14.15.40). Catalysed by 3-phenylpropionate/trans-cinnamate dioxygenase ferredoxin reductase component: GBF35_12015, GBF35_13925, GBF35_17970.
  2-Hydroxymuconate semialdehyde => 2-Hydroxy-2,4-pentadienoate. 2-Hydroxy-2,4-pentadienoate + Formate <=> 2-Hydroxymuconate semialdehyde + H2O (R02604, EC 3.7.1.9). Catalysed by 2-hydroxymuconate-semialdehyde hydrolase: GBF35_42640.
  2-Hydroxy-2,4-pentadienoate => 4-Hydroxy-2-oxopentanoate. 2-Hydroxy-2,4-pentadienoate + H2O <=> 4-Hydroxy-2-oxopentanoate (R02601, EC 4.2.1.80). Catalysed by 2-keto-4-pentenoate hydratase: GBF35_49960.
  2-Hydroxymuconate semialdehyde => 2-Hydroxymuconate. 2-Hydroxymuconate semialdehyde + NAD+ + H2O <=> 2-Hydroxymuconate + NADH + H+ (R02762, EC 1.2.1.85). Catalysed by aminomuconate-semialdehyde/2-hydroxymuconate-6-semialdehyde dehydrogenase: GBF35_49965.
  Benzene-1,2,4-triol => 3-Hydroxy-cis,cis-muconate. Benzene-1,2,4-triol + Oxygen <=> 3-Hydroxy-cis,cis-muconate (R04061, EC 1.13.11.37). Catalysed by hydroxyquinol 1,2-dioxygenase: GBF35_04325, GBF35_14110.
  2-Maleylacetate => 3-Oxoadipate. 3-Oxoadipate + NAD+ <=> 2-Maleylacetate + NADH + H+ (R02988, EC 1.3.1.32). Catalysed by maleylacetate reductase: GBF35_04330.
  3-Oxoadipyl-CoA => Succinyl-CoA + Acetyl-CoA. Succinyl-CoA + Acetyl-CoA <=> CoA + 3-Oxoadipyl-CoA (R00829, EC 2.3.1.16). Catalysed by acetyl-CoA acyltransferase: GBF35_04570, GBF35_36935, GBF35_43235.
  2-Maleylacetate => 3-Oxoadipate. 3-Oxoadipate + NADP+ <=> 2-Maleylacetate + NADPH + H+ (R02989, EC 1.3.1.32). Catalysed by maleylacetate reductase: GBF35_04330.
  3,4-Dihydroxybenzoate => 3-Carboxy-cis,cis-muconate. 3,4-Dihydroxybenzoate + Oxygen <=> 3-Carboxy-cis,cis-muconate (R01631, EC 1.13.11.3). Catalysed by protocatechuate 3,4-dioxygenase, alpha subunit: GBF35_20465; protocatechuate 3,4-dioxygenase, beta subunit: pcaH (GBF35_20460).
  3-Carboxy-cis,cis-muconate => 2-Carboxy-2,5-dihydro-5-oxofuran-2-acetate. 2-Carboxy-2,5-dihydro-5-oxofuran-2-acetate <=> 3-Carboxy-cis,cis-muconate (R03307, EC 5.5.1.2). Catalysed by 3-carboxy-cis,cis-muconate cycloisomerase: GBF35_32520.
  2-Carboxy-2,5-dihydro-5-oxofuran-2-acetate <=> 2-Oxo-2,3-dihydrofuran-5-acetate. 2-Carboxy-2,5-dihydro-5-oxofuran-2-acetate <=> 2-Oxo-2,3-dihydrofuran-5-acetate + CO2 (R03470, EC 4.1.1.44). Catalysed by 4-carboxymuconolactone decarboxylase: GBF35_08205, GBF35_36030, GBF35_47330; 3-oxoadipate enol-lactonase / 4-carboxymuconolactone decarboxylase: pcaC.
  4-Hydroxybenzoate <=> 3,4-Dihydroxybenzoate. 4-Hydroxybenzoate + Oxygen + NADPH + H+ <=> 3,4-Dihydroxybenzoate + NADP+ + H2O (R01298, EC 1.14.13.2). Catalysed by p-hydroxybenzoate 3-monooxygenase: GBF35_35115.
  3-Oxopimeloyl-CoA => Glutaryl-CoA. 3-Oxopimeloyl-CoA + CoA <=> Glutaryl-CoA + Acetyl-CoA (R05586, EC 2.3.1.16). Catalysed by acetyl-CoA acyltransferase: GBF35_04570, GBF35_36935, GBF35_43235.
  Glutaryl-CoA => Crotonoyl-CoA. Glutaryl-CoA + Electron-transferring flavoprotein <=> Crotonoyl-CoA + Reduced electron-transferring flavoprotein + CO2 (R02488, EC 1.3.8.6). Catalysed by glutaryl-CoA dehydrogenase: GBF35_48275.
  Crotonoyl-CoA => (S)-3-Hydroxybutanoyl-CoA. (S)-3-Hydroxybutanoyl-CoA <=> Crotonoyl-CoA + H2O (R03026, EC 4.2.1.17). Catalysed by enoyl-CoA hydratase: GBF35_43060.
  (S)-3-Hydroxybutanoyl-CoA => Acetoacetyl-CoA. (S)-3-Hydroxybutanoyl-CoA + NADP+ <=> Acetoacetyl-CoA + NADPH + H+ (R01976, EC 1.1.1.157). Catalysed by 3-hydroxybutyryl-CoA dehydrogenase: GBF35_39920.
  Acetoacetyl-CoA => Acetyl-CoA. 2 Acetyl-CoA <=> CoA + Acetoacetyl-CoA (R00238, EC 2.3.1.16, 2.3.1.9). Catalysed by acetyl-CoA C-acetyltransferase: GBF35_04570, GBF35_43235, GBF35_07145, GBF35_08760, GBF35_14505, GBF35_25040, GBF35_45055; acetyl-CoA acyltransferase: GBF35_04570, GBF35_36935, GBF35_43235.

This pathway is Benzoate degradation - Nonomuraea phyllanthi.
KEGG pathway now00362
Class: Metabolism > Xenobiotics biodegradation and metabolism
